Organism: Chanos chanos. Proteins placed by automatic annotation (unreviewed entries).

Sub-pathway: 5-aminolevulinate from glycine
Step 1 of 1: 5-aminolevulinate synthase (EC 2.3.1.37). Genes: alas1 (A0A6J2VGF1), alas2 (A0A6J2WAQ5)
  succinyl-CoA + glycine + H(+) = 5-aminolevulinate + CO2 + CoA [RHEA:12921]

Sub-pathway: coproporphyrinogen-III from 5-aminolevulinate
Step 1 of 4: porphobilinogen synthase (EC 4.2.1.24). Genes: alad (A0A6J2UVC5)
  2 5-aminolevulinate = porphobilinogen + 2 H2O + H(+) [RHEA:24064]
Step 2 of 4: hydroxymethylbilane synthase (EC 2.5.1.61). Genes: hmbsb (A0A6J2VMI5), hmbsa (A0A6J2WVE6)
  4 porphobilinogen + H2O = hydroxymethylbilane + 4 NH4(+) [RHEA:13185]
Step 3 of 4: uroporphyrinogen-III synthase (EC 4.2.1.75). Genes: uros (A0A6J2VGG6)
  hydroxymethylbilane = uroporphyrinogen III + H2O [RHEA:18965]
Step 4 of 4: uroporphyrinogen decarboxylase (EC 4.1.1.37). Genes: urod (A0A6J2VDZ9)
  uroporphyrinogen III + 4 H(+) = coproporphyrinogen III + 4 CO2 [RHEA:19865]
  uroporphyrinogen I + 4 H(+) = coproporphyrinogen I + 4 CO2 [RHEA:31239]

Sub-pathway: protoporphyrinogen-IX from coproporphyrinogen-III (O2 route)
Step 1 of 1: coproporphyrinogen oxidase (EC 1.3.3.3). Genes: cpox (A0A6J2W8I7)
  coproporphyrinogen III + O2 + 2 H(+) = protoporphyrinogen IX + 2 CO2 + 2 H2O [RHEA:18257]

Sub-pathway: protoporphyrin-IX from protoporphyrinogen-IX
Step 1 of 1: protoporphyrinogen oxidase (EC 1.3.3.4). Genes: ppox (A0A6J2VZZ8)
  protoporphyrinogen IX + 3 O2 = protoporphyrin IX + 3 H2O2 [RHEA:25576]

Pathway: protoporphyrin-IX biosynthesis (porphyrin-containing compound metabolism) in Chanos chanos.
